Vesicle trafficking > endocytic trafficking > Retromer-mediated protein recycling > Retromer complex
Miscanthus sinensis, MapMan bin assignment (PLAZA 5.0)

Identifier: 22.4.2.1
Parent bin: Vesicle trafficking > endocytic trafficking > Retromer-mediated protein recycling
Child terms with annotated genes: Vesicle trafficking > endocytic trafficking > Retromer-mediated protein recycling > Retromer complex > component VPS35 (2); Vesicle trafficking > endocytic trafficking > Retromer-mediated protein recycling > Retromer complex > component VPS29 (2); Vesicle trafficking > endocytic trafficking > Retromer-mediated protein recycling > Retromer complex > component VPS26 (8)

Vesicle trafficking > endocytic trafficking > Retromer-mediated protein recycling > Retromer complex > component VPS35 (2):
- Misin02G030100
- Misin01G045900

Vesicle trafficking > endocytic trafficking > Retromer-mediated protein recycling > Retromer complex > component VPS29 (2):
- Misin07G113900
- Misin08G113500

Vesicle trafficking > endocytic trafficking > Retromer-mediated protein recycling > Retromer complex > component VPS26 (8):
Misin09G188800 Misin10G046400 Misin10G159800 Misin14G097200 Misin15G114100 Misin15G114500 MisinT141000 MisinT325100
